Pathway: Arginine and proline metabolism - Pseudomonas fulva
KEGG pathway pfv00330
Organism: Pseudomonas fulva (Prokaryotes > Bacteria > other Gammaproteobacteria > Pseudomonas)
The steps and any description are KEGG's general ones. This genome's genes are matched to them by orthology.
Class: Metabolism > Amino acid metabolism

Arginine succinyltransferase pathway, arginine => glutamate (module M00879, complete in this genome)
(1) L-Arginine => N2-Succinyl-L-arginine. Succinyl-CoA + L-Arginine <=> CoA + N2-Succinyl-L-arginine (R00832, EC 2.3.1.109). Catalysed by arginine N-succinyltransferase: Psefu_3132, Psefu_3133.
(2) N2-Succinyl-L-arginine => N2-Succinyl-L-ornithine. N2-Succinyl-L-arginine + 2 H2O <=> N2-Succinyl-L-ornithine + CO2 + 2 Ammonia (R04189, EC 3.5.3.23). Catalysed by succinylarginine dihydrolase: Psefu_3130.
(3) N2-Succinyl-L-ornithine => N-Succinyl-L-glutamate 5-semialdehyde. N2-Succinyl-L-ornithine + 2-Oxoglutarate <=> N-Succinyl-L-glutamate 5-semialdehyde + L-Glutamate (R04217, EC 2.6.1.81). Catalysed by succinylornithine aminotransferase: Psefu_3134.
(4) N-Succinyl-L-glutamate 5-semialdehyde => N-Succinyl-L-glutamate. N-Succinyl-L-glutamate 5-semialdehyde + NAD+ + H2O <=> N-Succinyl-L-glutamate + NADH + H+ (R05049, EC 1.2.1.71). Catalysed by succinylglutamic semialdehyde dehydrogenase: Psefu_3131.
(5) N-Succinyl-L-glutamate => L-Glutamate. N-Succinyl-L-glutamate + H2O <=> L-Glutamate + Succinate (R00411, EC 3.5.1.96). Catalysed by succinylglutamate desuccinylase: Psefu_3128.

Proline biosynthesis, glutamate => proline (module M00015, complete in this genome)
(1) L-Glutamate => L-Glutamyl 5-phosphate. ATP + L-Glutamate <=> ADP + L-Glutamyl 5-phosphate (R00239, EC 2.7.2.11). Catalysed by glutamate 5-kinase: Psefu_0733.
(2) L-Glutamyl 5-phosphate => L-Glutamate 5-semialdehyde. L-Glutamate 5-semialdehyde + Orthophosphate + NADP+ <=> L-Glutamyl 5-phosphate + NADPH + H+ (R03313, EC 1.2.1.41). Catalysed by glutamate-5-semialdehyde dehydrogenase: Psefu_3630.
(3) L-Glutamate 5-semialdehyde <=> (S)-1-Pyrroline-5-carboxylate. L-Glutamate 5-semialdehyde <=> (S)-1-Pyrroline-5-carboxylate + H2O (R03314). Non-enzymatic.
(4) (S)-1-Pyrroline-5-carboxylate <=> L-Proline. L-Proline + NADP+ <=> (S)-1-Pyrroline-5-carboxylate + NADPH + H+ (R01251, EC 1.5.1.2). Catalysed by pyrroline-5-carboxylate reductase: Psefu_0306.

Proline degradation, proline => glutamate (module M00970, complete in this genome)
(1) L-Proline => (S)-1-Pyrroline-5-carboxylate. L-Proline + Quinone <=> (S)-1-Pyrroline-5-carboxylate + Hydroquinone (R01253, EC 1.5.5.2). Catalysed by RHH-type transcriptional regulator, proline utilization regulon repressor / proline dehydrogenase / delta 1-pyrroline-5-carboxylate dehydrogenase: Psefu_1551.
(2) (S)-1-Pyrroline-5-carboxylate <=> L-Glutamate 5-semialdehyde. L-Glutamate 5-semialdehyde <=> (S)-1-Pyrroline-5-carboxylate + H2O (R03314). Non-enzymatic.
(3) L-Glutamate 5-semialdehyde => L-Glutamate. L-Glutamate 5-semialdehyde + NADP+ + H2O <=> L-Glutamate + NADPH + H+ (R13148, EC 1.2.1.88). Catalysed by RHH-type transcriptional regulator, proline utilization regulon repressor / proline dehydrogenase / delta 1-pyrroline-5-carboxylate dehydrogenase: Psefu_1551.

Further reactions
- L-Arginine => Agmatine. L-Arginine <=> Agmatine + CO2 (R00566, EC 4.1.1.19). Catalysed by arginine decarboxylase: Psefu_2262; arginine decarboxylase: Psefu_4004.
- N4-Acetylaminobutanal => 4-Acetamidobutanoate. N4-Acetylaminobutanal + NAD+ + H2O <=> 4-Acetamidobutanoate + NADH + H+ (R05050, EC 1.2.1.3). Catalysed by aldehyde dehydrogenase (NAD+): Psefu_2044, Psefu_2050.
- gamma-L-Glutamylputrescine => gamma-Glutamyl-gamma-aminobutyraldehyde. gamma-L-Glutamylputrescine + H2O + Oxygen <=> gamma-Glutamyl-gamma-aminobutyraldehyde + Ammonia + Hydrogen peroxide (R07415, EC 1.4.3.-). Catalysed by gamma-glutamylputrescine oxidase: Psefu_1406, Psefu_0226, Psefu_0706, Psefu_1005.
- (S)-1-Pyrroline-5-carboxylate <=> L-Proline. L-Proline + NAD+ <=> (S)-1-Pyrroline-5-carboxylate + NADH + H+ (R01248, EC 1.5.1.2). Catalysed by pyrroline-5-carboxylate reductase: Psefu_0306.
- L-Ornithine => Putrescine. L-Ornithine <=> Putrescine + CO2 (R00670, EC 4.1.1.17). Catalysed by ornithine decarboxylase: Psefu_0722.
- 4-Guanidinobutanamide => 4-Guanidinobutanoate. 4-Guanidinobutanamide + H2O <=> 4-Guanidinobutanoate + Ammonia (R03180, EC 3.5.1.4). Catalysed by amidase: Psefu_0800, Psefu_3748, Psefu_1213, Psefu_2979.
- 4-Guanidinobutanal => 4-Guanidinobutanoate. 4-Guanidinobutanal + NAD+ + H2O <=> 4-Guanidinobutanoate + NADH + H+ (R03177, EC 1.2.1.54). Catalysed by 4-guanidinobutyraldehyde dehydrogenase / NAD-dependent aldehyde dehydrogenase: Psefu_1405, Psefu_0701.
- Agmatine => N-Carbamoylputrescine. Agmatine + H2O <=> N-Carbamoylputrescine + Ammonia (R01416, EC 3.5.3.12). Catalysed by agmatine deiminase: Psefu_0360.
- 4-Aminobutyraldehyde => 4-Aminobutanoate. 4-Aminobutyraldehyde + NADP+ + H2O <=> 4-Aminobutanoate + NADPH + H+ (R01986, EC 1.2.1.3). Catalysed by aldehyde dehydrogenase (NAD+): Psefu_2044, Psefu_2050.
- 4-Aminobutyraldehyde => 4-Aminobutanoate. 4-Aminobutyraldehyde + NAD+ + H2O <=> 4-Aminobutanoate + NADH + H+ (R02549, EC 1.2.1.3, 1.2.1.-). Catalysed by aldehyde dehydrogenase (NAD+): Psefu_2044, Psefu_2050; 4-guanidinobutyraldehyde dehydrogenase / NAD-dependent aldehyde dehydrogenase: Psefu_1405, Psefu_0701.
- Putrescine => 4-Aminobutyraldehyde. Putrescine + Pyruvate <=> 4-Aminobutyraldehyde + L-Alanine (R08714, EC 2.6.1.113). Catalysed by putrescine---pyruvate transaminase: Psefu_0364.
- Carboxyspermidine => Spermidine. Carboxyspermidine <=> Spermidine + CO2 (R09081, EC 4.1.1.96). Catalysed by carboxynorspermidine decarboxylase: Psefu_0874.
- Creatinine => N-Methylhydantoin. Creatinine + H2O <=> N-Methylhydantoin + Ammonia (R02922, EC 3.5.4.21). Catalysed by cytosine/creatinine deaminase: Psefu_1564.
- L-Glutamate 5-semialdehyde => L-Glutamate. L-Glutamate 5-semialdehyde + NAD+ + H2O <=> L-Glutamate + NADH + H+ (R00245, EC 1.2.1.88). Catalysed by RHH-type transcriptional regulator, proline utilization regulon repressor / proline dehydrogenase / delta 1-pyrroline-5-carboxylate dehydrogenase: Psefu_1551.
- (S)-1-Pyrroline-5-carboxylate => L-Glutamate. (S)-1-Pyrroline-5-carboxylate + NAD+ + 2 H2O <=> L-Glutamate + NADH + H+ (R00707, EC 1.2.1.88). Catalysed by RHH-type transcriptional regulator, proline utilization regulon repressor / proline dehydrogenase / delta 1-pyrroline-5-carboxylate dehydrogenase: Psefu_1551.
- L-1-Pyrroline-3-hydroxy-5-carboxylate => Hydroxyproline. Hydroxyproline + NAD+ <=> L-1-Pyrroline-3-hydroxy-5-carboxylate + NADH + H+ (R03291, EC 1.5.1.2). Catalysed by pyrroline-5-carboxylate reductase: Psefu_0306.
- L-1-Pyrroline-3-hydroxy-5-carboxylate => Hydroxyproline. Hydroxyproline + NADP+ <=> L-1-Pyrroline-3-hydroxy-5-carboxylate + NADPH + H+ (R03293, EC 1.5.1.2). Catalysed by pyrroline-5-carboxylate reductase: Psefu_0306.
- L-4-Hydroxyglutamate semialdehyde => L-erythro-4-Hydroxyglutamate. L-erythro-4-Hydroxyglutamate + NADH + H+ <=> L-4-Hydroxyglutamate semialdehyde + NAD+ + H2O (R05051, EC 1.2.1.88). Catalysed by RHH-type transcriptional regulator, proline utilization regulon repressor / proline dehydrogenase / delta 1-pyrroline-5-carboxylate dehydrogenase: Psefu_1551.
- L-1-Pyrroline-3-hydroxy-5-carboxylate => L-erythro-4-Hydroxyglutamate. L-1-Pyrroline-3-hydroxy-5-carboxylate + NAD+ + 2 H2O <=> L-erythro-4-Hydroxyglutamate + NADH + H+ (R04444, EC 1.2.1.88). Catalysed by RHH-type transcriptional regulator, proline utilization regulon repressor / proline dehydrogenase / delta 1-pyrroline-5-carboxylate dehydrogenase: Psefu_1551.
- L-1-Pyrroline-3-hydroxy-5-carboxylate => L-erythro-4-Hydroxyglutamate. L-1-Pyrroline-3-hydroxy-5-carboxylate + NADP+ + 2 H2O <=> L-erythro-4-Hydroxyglutamate + NADPH + H+ (R04445, EC 1.2.1.88). Catalysed by RHH-type transcriptional regulator, proline utilization regulon repressor / proline dehydrogenase / delta 1-pyrroline-5-carboxylate dehydrogenase: Psefu_1551.
- Peptide => L-Proline. Peptide + H2O <=> L-Proline + Peptide (R00135, EC 3.4.11.5). Catalysed by proline iminopeptidase: Psefu_3872.
- Carboxynorspermidine => Norspermidine. Carboxynorspermidine <=> Norspermidine + CO2 (R09082, EC 4.1.1.96). Catalysed by carboxynorspermidine decarboxylase: Psefu_0874.

Compounds on the reference map, across all species
Peptide; S-Adenosyl-L-methionine; Pyruvate; L-Glutamate; Glyoxylate; L-Arginine; L-Ornithine; Urea; Putrescine; L-Proline; Agmatine; Sarcosine; p-Coumaroyl-CoA; Creatine; Spermidine; 4-Aminobutanoate; Feruloyl-CoA; 5-Aminopentanoate; N-Carbamoylputrescine; L-Aspartate 4-semialdehyde; Nitric oxide; 4-Aminobutyraldehyde; Guanidinoacetate; Spermine; D-Proline; Creatinine; Homocarnosine; 1,3-Diaminopropane; 4-Guanidinobutanoate; N-Carbamoylsarcosine; 5-Amino-2-oxopentanoic acid; S-Adenosylmethioninamine; Hydroxyproline; L-Glutamate 5-semialdehyde; N-Acetyl-L-glutamate 5-semialdehyde; Nopaline; Phosphocreatine; N-Methylhydantoin; 4-Guanidinobutanal; N-Acetylputrescine; 4-Acetamidobutanoate; 4-Guanidinobutanamide; Phosphoguanidinoacetate; L-Glutamyl 5-phosphate; N2-Succinyl-L-arginine; Norspermidine; N2-Succinyl-L-ornithine; 1-Pyrroline-2-carboxylate; 5-Guanidino-2-oxopentanoate; (S)-1-Pyrroline-5-carboxylate; Octopine; L-1-Pyrroline-3-hydroxy-5-carboxylate; trans-3-Hydroxy-L-proline; N-Succinyl-L-glutamate; N-Succinyl-L-glutamate 5-semialdehyde; N(omega)-Hydroxyarginine; N4-Acetylaminobutanal; L-4-Hydroxyglutamate semialdehyde; L-Arginine phosphate; (4R)-4-Hydroxy-2-oxoglutarate; L-erythro-4-Hydroxyglutamate; Feruloylputrescine; gamma-L-Glutamylputrescine; gamma-Glutamyl-gamma-aminobutyraldehyde; 4-(L-gamma-Glutamylamino)butanoate; Carboxyspermidine; Carboxynorspermidine; p-Coumaroylputrescine; cis-3-Hydroxy-L-proline

Modules complete in this genome
- Proline biosynthesis, glutamate => proline (M00015)
- Arginine succinyltransferase pathway, arginine => glutamate (M00879)
- Proline degradation, proline => glutamate (M00970)

Related pathways
- Citrate cycle (TCA cycle); Arginine biosynthesis; Alanine, aspartate and glutamate metabolism; Glycine, serine and threonine metabolism; Cysteine and methionine metabolism; Lysine degradation; beta-Alanine metabolism; D-Amino acid metabolism; Glutathione metabolism; Glyoxylate and dicarboxylate metabolism; Butanoate metabolism; Pantothenate and CoA biosynthesis
